GDP-mannose metabolism

Organism: Musa acuminata
Source: Plant Reactome R-MAC-1119628

Inferred computationally, by protein orthology, from the curated rice pathway; names of forms and residue numbers follow that pathway's proteins.

Part of: Carbohydrate metabolism

Steps in order:

Reaction 1: Mannokinase
Reaction: Man + ATP → Man6P + ADP
Compartment: cytosol
Catalyst: Homologues of hexokinase 3 (LOC_OS01G71320), mannokinase activity (EC 2.7.1.7)
Where:
  Man = D-mannopyranose
  Man6P = D-mannopyranose 6-phosphate(2-)
  Homologues of hexokinase 3 (LOC_OS01G71320) = any of Ma11_g05730, Ma08_g29950, Ma08_g09550, Ma01_g05010
Leads to: step 3, step 2
Leads on, in another pathway, to: mannose-6-phosphate->fructose-6-phosphate (in Mannose degradation)

Reaction 2: Conversion of F6P to M6P
Reaction: Fru(6)P → Man6P
Compartment: cytosol
Catalyst: Homologues of mannose-6-phosphate isomerase, mannose-6-phosphate isomerase activity (EC 5.3.1.8)
Where:
  Fru(6)P = beta-D-fructofuranose 6-phosphate(2-)
  Homologues of mannose-6-phosphate isomerase = any of Ma01_g14380, Ma11_g11930
Follows, from another pathway: Conversion of G6P to F6P (in Ascorbate biosynthesis)
Leads to: step 3

Reaction 3: Conversion of M6P to M1P
Reaction: Man6P → alpha-D-mannose 1-phosphate
Compartment: cytosol
Catalyst: Homologues of phosphomannomutase, phosphomannomutase activity (EC 5.4.2.8)
Where:
  Homologues of phosphomannomutase = any of Ma09_g24170, Ma03_g28350
Leads on, in another pathway, to: Conversion of M1P to GDP-mannose (in Ascorbate biosynthesis)

Members (8): Ma01_g05010, Ma01_g14380, Ma03_g28350, Ma08_g09550, Ma08_g29950, Ma09_g24170, Ma11_g05730, Ma11_g11930